# Pentose phosphate pathway - Paraoerskovia sediminicola
KEGG pathway psek00030
Organism: Paraoerskovia sediminicola (Prokaryotes > Bacteria > Actinomycetota > Paraoerskovia)
Projected from a reference pathway through KEGG orthologs, so not all of it need apply to this organism.
Class: Metabolism > Carbohydrate metabolism

Pentose phosphate pathway (Pentose phosphate cycle) (module M00004, complete in this genome)
1) beta-D-Glucose 6-phosphate => D-Glucono-1,5-lactone 6-phosphate. beta-D-Glucose 6-phosphate + NADP+ <=> D-Glucono-1,5-lactone 6-phosphate + NADPH + H+ (R02736, EC 1.1.1.363, 1.1.1.49). Catalysed by glucose-6-phosphate 1-dehydrogenase: GCM125_15340, GCM125_28780. Alternatively: beta-D-Glucose 6-phosphate + NAD+ <=> D-Glucono-1,5-lactone 6-phosphate + NADH + H+ (R10907, EC 1.1.1.363). Catalysed by glucose-6-phosphate 1-dehydrogenase: GCM125_15340, GCM125_28780.
2) D-Glucono-1,5-lactone 6-phosphate => 6-Phospho-D-gluconate. D-Glucono-1,5-lactone 6-phosphate + H2O <=> 6-Phospho-D-gluconate (R02035, EC 3.1.1.31). Catalysed by 6-phosphogluconolactonase: GCM125_28750.
3) 6-Phospho-D-gluconate => D-Ribulose 5-phosphate. 6-Phospho-D-gluconate + NADP+ <=> D-Ribulose 5-phosphate + CO2 + NADPH + H+ (R01528, EC 1.1.1.44). Catalysed by 6-phosphogluconate dehydrogenase: GCM125_13680, GCM125_26970. Alternatively: 6-Phospho-D-gluconate + NAD+ <=> D-Ribulose 5-phosphate + CO2 + NADH + H+ (R10221, EC 1.1.1.343). Catalysed by 6-phosphogluconate dehydrogenase: GCM125_13680, GCM125_26970.
4) D-Ribulose 5-phosphate <=> D-Xylulose 5-phosphate (R01529, EC 5.1.3.1). Catalysed by ribulose-phosphate 3-epimerase: rpe (GCM125_29550).
5) From the product of step 3: D-Ribulose 5-phosphate <=> D-Ribose 5-phosphate. D-Ribose 5-phosphate <=> D-Ribulose 5-phosphate (R01056, EC 5.3.1.6). Catalysed by ribose 5-phosphate isomerase B: GCM125_00350, GCM125_33040.
6) D-Ribose 5-phosphate + D-Xylulose 5-phosphate <=> Sedoheptulose 7-phosphate + D-Glyceraldehyde 3-phosphate. Sedoheptulose 7-phosphate + D-Glyceraldehyde 3-phosphate <=> D-Ribose 5-phosphate + D-Xylulose 5-phosphate (R01641, EC 2.2.1.1). Catalysed by transketolase: tktA (GCM125_28800).
7) Sedoheptulose 7-phosphate + D-Glyceraldehyde 3-phosphate <=> D-Erythrose 4-phosphate + D-Fructose 6-phosphate (R08575, EC 2.2.1.2). Catalysed by transaldolase: tal (GCM125_28790).
8) D-Erythrose 4-phosphate + D-Xylulose 5-phosphate <=> D-Fructose 6-phosphate + D-Glyceraldehyde 3-phosphate. D-Fructose 6-phosphate + D-Glyceraldehyde 3-phosphate <=> D-Erythrose 4-phosphate + D-Xylulose 5-phosphate (R01067, EC 2.2.1.1). Catalysed by transketolase: tktA.
9) D-Fructose 6-phosphate <=> alpha-D-Glucose 6-phosphate. alpha-D-Glucose 6-phosphate <=> D-Fructose 6-phosphate (R13199, EC 5.3.1.9). Catalysed by glucose-6-phosphate isomerase: pgi (GCM125_17090).
10) alpha-D-Glucose 6-phosphate <=> beta-D-Glucose 6-phosphate (R02739, EC 5.3.1.9). Catalysed by glucose-6-phosphate isomerase: pgi.

Formaldehyde assimilation, ribulose monophosphate pathway (module M00345, partly present)
1) D-Ribulose 5-phosphate + Formaldehyde <=> D-arabino-Hex-3-ulose 6-phosphate. Reaction R05338. No gene is listed for this step.
2) D-arabino-Hex-3-ulose 6-phosphate <=> D-Fructose 6-phosphate. Reaction R05339. No gene is listed for this step.
3) D-Fructose 6-phosphate => D-Fructose 1,6-bisphosphate. ATP + D-Fructose 6-phosphate <=> ADP + D-Fructose 1,6-bisphosphate (R00756, EC 2.7.1.11). Catalysed by ATP-dependent phosphofructokinase / diphosphate-dependent phosphofructokinase: GCM125_28480.
4) D-Fructose 1,6-bisphosphate <=> D-Glyceraldehyde 3-phosphate. D-Fructose 1,6-bisphosphate <=> Glycerone phosphate + D-Glyceraldehyde 3-phosphate (R01068, EC 4.1.2.13). Catalysed by fructose-bisphosphate aldolase, class II: GCM125_08910.

Further reactions
2-Dehydro-3-deoxy-6-phospho-D-gluconate <=> D-Glyceraldehyde 3-phosphate + Pyruvate (R05605, EC 4.1.2.14). Catalysed by 2-dehydro-3-deoxyphosphogluconate aldolase / (4S)-4-hydroxy-2-oxoglutarate aldolase: eda (GCM125_02860), GCM125_12560.
D-Ribose 5-phosphate <=> 5-Phospho-alpha-D-ribose 1-diphosphate. ATP + D-Ribose 5-phosphate <=> AMP + 5-Phospho-alpha-D-ribose 1-diphosphate (R01049, EC 2.7.6.1). Catalysed by ribose-phosphate pyrophosphokinase: prs (GCM125_20270).
2-Dehydro-3-deoxy-D-gluconate => 2-Dehydro-3-deoxy-6-phospho-D-gluconate. ATP + 2-Dehydro-3-deoxy-D-gluconate <=> ADP + 2-Dehydro-3-deoxy-6-phospho-D-gluconate (R01541, EC 2.7.1.45). Catalysed by 2-dehydro-3-deoxygluconokinase: GCM125_02850, GCM125_12600.
D-Xylulose 5-phosphate => D-Glyceraldehyde 3-phosphate. D-Xylulose 5-phosphate + Orthophosphate <=> Acetyl phosphate + D-Glyceraldehyde 3-phosphate + H2O (R01621, EC 4.1.2.9). Catalysed by xylulose-5-phosphate/fructose-6-phosphate phosphoketolase: GCM125_04320.
D-Fructose 6-phosphate <=> D-Fructose 1,6-bisphosphate. Diphosphate + D-Fructose 6-phosphate <=> Orthophosphate + D-Fructose 1,6-bisphosphate (R00764, EC 2.7.1.90). Catalysed by diphosphate-dependent phosphofructokinase: pfp (GCM125_26350); ATP-dependent phosphofructokinase / diphosphate-dependent phosphofructokinase: GCM125_28480.
alpha-D-Glucose 6-phosphate <=> beta-D-Fructose 6-phosphate (R02740, EC 5.3.1.9). Catalysed by glucose-6-phosphate isomerase: pgi.
D-Gluconic acid => 6-Phospho-D-gluconate. ATP + D-Gluconic acid <=> ADP + 6-Phospho-D-gluconate (R01737, EC 2.7.1.12). Catalysed by gluconokinase: GCM125_16240, GCM125_21020.
alpha-D-Ribose 1-phosphate <=> D-Ribose 5-phosphate (R01057, EC 5.4.2.2). Catalysed by phosphoglucomutase: GCM125_16380.
2-Deoxy-D-ribose 5-phosphate <=> D-Glyceraldehyde 3-phosphate. 2-Deoxy-D-ribose 5-phosphate <=> D-Glyceraldehyde 3-phosphate + Acetaldehyde (R01066, EC 4.1.2.4). Catalysed by deoxyribose-phosphate aldolase: GCM125_02060, GCM125_02070.

Modules complete in this genome
Glucuronate degradation, glucuronate => pyruvate + glyceraldehyde-3P (M00061)
Pentose phosphate pathway (Pentose phosphate cycle) (M00004)
PRPP biosynthesis, ribose-5P => PRPP (M00005)
Pentose phosphate pathway, oxidative phase, glucose-6P => ribulose-5P (M00006)
Pentose phosphate pathway, non-oxidative phase, fructose-6P => ribose-5P (M00007)
